Beta-ketoadipate pathway in Caballeronia choica

Class: Aromatic compound metabolism. Proteins placed by automatic annotation (unreviewed entries).

Sub-pathway: 5-oxo-4,5-dihydro-2-furylacetate from catechol
Step 1 of 3: catechol 1,2-dioxygenase (EC 1.13.11.1). Genes: AWB68_01527 (A0A158GHZ7), AWB68_04151 (A0A158JSY8)
  catechol + O2 = cis,cis-muconate + 2 H(+) [RHEA:23852]
Step 3 of 3: muconolactone Delta-isomerase (EC 5.3.3.4). Genes: AWB68_01524 (A0A158GIA3), AWB68_04150 (A0A158JRR1)
  (S)-muconolactone = (4,5-dihydro-5-oxofuran-2-yl)-acetate [RHEA:12348]
